EMBL GEMs Pontibacter akesuensis AKS 1T: Cell Envelope Biosynthesis
Organism: Pontibacter akesuensis AKS 1T
113 reactions and 44 genes.
The model file names no subsystems; reactions are grouped by the subsystem or pathway that their identifiers have in BiGG, VMH, KEGG or MetaCyc, so a group may be only a fragment of its pathway.

- Acetoacetyl-ACP + H+ + NADPH ⇌ (3R)-3-Hydroxyacyl-[acyl-carrier protein] + NADP+ in the cytosol. 3-oxoacyl-[acyl-carrier-protein] reductase (n-C4:0) (EC 1.1.1.100), encoded by WP_068836435.1 or WP_068836740.1 or WP_068836975.1 or WP_068838201.1.
- (3R)-3-Hydroxyacyl-[acyl-carrier protein] → But-2-enoyl-[acyl-carrier protein] + H2O in the cytosol. 3-hydroxyacyl-[acyl-carrier-protein] dehydratase (n-C4:0) (EC 4.2.1.58), no gene assigned.
- But-2-enoyl-[acyl-carrier protein] + H+ + NADH → Butyryl-ACP (n-C4:0ACP) + NAD+ in the cytosol. Enoyl-[acyl-carrier-protein] reductase (NADH) (n-C4:0) (EC 2.3.1.-), encoded by WP_068837023.1.
- Butyryl-ACP (n-C4:0ACP) + H+ + Malonyl-[acyl-carrier protein] → 3-Oxohexanoyl-[acyl-carrier protein] + Acyl carrier protein + CO2 in the cytosol. 3-oxoacyl-[acyl-carrier-protein] synthase (n-C6:0) (EC 2.3.1.86), encoded by WP_068838503.1 or WP_068839487.1.
- 3-Oxohexanoyl-[acyl-carrier protein] + H+ + NADPH ⇌ (R)-3-Hydroxyhexanoyl-[acyl-carrier protein] + NADP+ in the cytosol. 3-oxoacyl-[acyl-carrier-protein] reductase (n-C6:0) (EC 2.3.1.86), encoded by WP_068836435.1 or WP_068836740.1 or WP_068836975.1 or WP_068838201.1.
- (R)-3-Hydroxyhexanoyl-[acyl-carrier protein] → H2O + Trans-Hex-2-enoyl-[acyl-carrier protein] in the cytosol. 3-hydroxyacyl-[acyl-carrier-protein] dehydratase (n-C6:0) (EC 4.2.1.59), no gene assigned.
- H+ + NADH + Trans-Hex-2-enoyl-[acyl-carrier protein] → Hexanoyl-ACP (n-C6:0ACP) + NAD+ in the cytosol. Enoyl-[acyl-carrier-protein] reductase (NADH) (n-C6:0) (EC 2.3.1.-), encoded by WP_068837023.1.
- H+ + Hexanoyl-ACP (n-C6:0ACP) + Malonyl-[acyl-carrier protein] → 3-Oxooctanoyl-[acyl-carrier protein] + Acyl carrier protein + CO2 in the cytosol. 3-oxoacyl-[acyl-carrier-protein] synthase (n-C8:0) (EC 2.3.1.86), encoded by WP_068838503.1 or WP_068839487.1.
- 3-Oxooctanoyl-[acyl-carrier protein] + H+ + NADPH ⇌ (R)-3-Hydroxyoctanoyl-[acyl-carrier protein] + NADP+ in the cytosol. 3-oxoacyl-[acyl-carrier-protein] reductase (n-C8:0) (EC 2.3.1.86), encoded by WP_068836435.1 or WP_068836740.1 or WP_068836975.1 or WP_068838201.1.
- (R)-3-Hydroxyoctanoyl-[acyl-carrier protein] → H2O + Trans-Oct-2-enoyl-[acyl-carrier protein] in the cytosol. 3-hydroxyacyl-[acyl-carrier-protein] dehydratase (n-C8:0) (EC 4.2.1.59), no gene assigned.
- H+ + NADH + Trans-Oct-2-enoyl-[acyl-carrier protein] → NAD+ + Octanoyl-ACP (n-C8:0ACP) in the cytosol. Enoyl-[acyl-carrier-protein] reductase (NADH) (n-C8:0) (EC 2.3.1.-), encoded by WP_068837023.1.
- H+ + Malonyl-[acyl-carrier protein] + Octanoyl-ACP (n-C8:0ACP) → 3-Oxodecanoyl-[acyl-carrier protein] + Acyl carrier protein + CO2 in the cytosol. 3-oxoacyl-[acyl-carrier-protein] synthase (n-C10:0) (EC 2.3.1.86), encoded by WP_068838503.1 or WP_068839487.1.
- 3-Oxodecanoyl-[acyl-carrier protein] + H+ + NADPH ⇌ (R)-3-Hydroxydecanoyl-[acyl-carrier protein] + NADP+ in the cytosol. 3-oxoacyl-[acyl-carrier-protein] reductase (n-C10:0) (EC 2.3.1.86), encoded by WP_068836435.1 or WP_068836740.1 or WP_068836975.1 or WP_068838201.1.
- (R)-3-Hydroxydecanoyl-[acyl-carrier protein] → H2O + Trans-Dec-2-enoyl-[acyl-carrier protein] in the cytosol. 3-hydroxyacyl-[acyl-carrier-protein] dehydratase (n-C10:0) (EC 4.2.1.59), no gene assigned.
- H+ + NADH + Trans-Dec-2-enoyl-[acyl-carrier protein] → Decanoyl-ACP (n-C10:0ACP) + NAD+ in the cytosol. Enoyl-[acyl-carrier-protein] reductase (NADH) (n-C10:0) (EC 2.3.1.-), encoded by WP_068837023.1.
- Decanoyl-ACP (n-C10:0ACP) + H+ + Malonyl-[acyl-carrier protein] → 3-Oxododecanoyl-[acyl-carrier protein] + Acyl carrier protein + CO2 in the cytosol. 3-oxoacyl-[acyl-carrier-protein] synthase (n-C12:0) (EC 2.3.1.86), encoded by WP_068838503.1 or WP_068839487.1.
- 3-Oxododecanoyl-[acyl-carrier protein] + H+ + NADPH ⇌ (R)-3-Hydroxydodecanoyl-[acyl-carrier protein] + NADP+ in the cytosol. 3-oxoacyl-[acyl-carrier-protein] reductase (n-C12:0) (EC 2.3.1.86), encoded by WP_068836435.1 or WP_068836740.1 or WP_068836975.1 or WP_068838201.1.
- (R)-3-Hydroxydodecanoyl-[acyl-carrier protein] → H2O + Trans-Dodec-2-enoyl-[acyl-carrier protein] in the cytosol. 3-hydroxyacyl-[acyl-carrier-protein] dehydratase (n-C12:0) (EC 4.2.1.59), no gene assigned.
- H+ + NADH + Trans-Dodec-2-enoyl-[acyl-carrier protein] → Dodecanoyl-ACP (n-C12:0ACP) + NAD+ in the cytosol. Enoyl-[acyl-carrier-protein] reductase (NADH) (n-C12:0) (EC 2.3.1.-), encoded by WP_068837023.1.
- Dodecanoyl-ACP (n-C12:0ACP) + H+ + Malonyl-[acyl-carrier protein] → 3-Oxotetradecanoyl-[acyl-carrier protein] + Acyl carrier protein + CO2 in the cytosol. 3-oxoacyl-[acyl-carrier-protein] synthase (n-C14:0) (EC 2.3.1.86), encoded by WP_068838503.1 or WP_068839487.1.
- 3-Oxotetradecanoyl-[acyl-carrier protein] + H+ + NADPH ⇌ (R)-3-Hydroxytetradecanoyl-[acyl-carrier protein] + NADP+ in the cytosol. 3-oxoacyl-[acyl-carrier-protein] reductase (n-C14:0) (EC 2.3.1.86), encoded by WP_068836435.1 or WP_068836740.1 or WP_068836975.1 or WP_068838201.1.
- (R)-3-Hydroxytetradecanoyl-[acyl-carrier protein] → H2O + Trans-Tetradec-2-enoyl-[acyl-carrier protein] in the cytosol. 3-hydroxyacyl-[acyl-carrier-protein] dehydratase (n-C14:0) (EC 4.2.1.59), no gene assigned.
- H+ + NADH + Trans-Tetradec-2-enoyl-[acyl-carrier protein] → Myristoyl-ACP (n-C14:0ACP) + NAD+ in the cytosol. Enoyl-[acyl-carrier-protein] reductase (NADH) (n-C14:0) (EC 2.3.1.-), encoded by WP_068837023.1.
- H+ + Malonyl-[acyl-carrier protein] + Myristoyl-ACP (n-C14:0ACP) → 3-Oxohexadecanoyl-[acyl-carrier protein] + Acyl carrier protein + CO2 in the cytosol. 3-oxoacyl-[acyl-carrier-protein] synthase (n-C16:0) (EC 2.3.1.86), encoded by WP_068838503.1 or WP_068839487.1.
- 3-Oxohexadecanoyl-[acyl-carrier protein] + H+ + NADPH ⇌ R-3-hydroxypalmitoyl-[acyl-carrier protein] + NADP+ in the cytosol. 3-oxoacyl-[acyl-carrier-protein] reductase (n-C16:0) (EC 2.3.1.86), encoded by WP_068836435.1 or WP_068836740.1 or WP_068836975.1 or WP_068838201.1.
- R-3-hydroxypalmitoyl-[acyl-carrier protein] → H2O + Trans-Hexadec-2-enoyl-[acyl-carrier protein] in the cytosol. 3-hydroxyacyl-[acyl-carrier-protein] dehydratase (n-C16:0) (EC 4.2.1.59), no gene assigned.
- H+ + NADH + Trans-Hexadec-2-enoyl-[acyl-carrier protein] → NAD+ + Palmitoyl-ACP (n-C16:0ACP) in the cytosol. Enoyl-[acyl-carrier-protein] reductase (NADH) (n-C16:0) (EC 1.3.1.9), encoded by WP_068837023.1.
- H+ + Malonyl-[acyl-carrier protein] + Palmitoyl-ACP (n-C16:0ACP) → 3-Oxooctadecanoyl-[acyl-carrier protein] + Acyl carrier protein + CO2 in the cytosol. 3-oxoacyl-[acyl-carrier-protein] synthase (n-C18:0) (EC 2.3.1.41), encoded by WP_068838503.1 or WP_068839487.1.
- 3-Oxooctadecanoyl-[acyl-carrier protein] + H+ + NADPH ⇌ (R)-3-Hydroxyoctadecanoyl-[acyl-carrier protein] + NADP+ in the cytosol. 3-oxoacyl-[acyl-carrier-protein] reductase (n-C18:0) (EC 1.1.1.100), encoded by WP_068836435.1 or WP_068836740.1 or WP_068836975.1 or WP_068838201.1.
- (R)-3-Hydroxyoctadecanoyl-[acyl-carrier protein] → H2O + Trans-octadec-2-enoyl-[acyl-carrier protein] in the cytosol. 3-hydroxyacyl-[acyl-carrier-protein] dehydratase (n-C18:0) (EC 4.2.1.61), no gene assigned.
- H+ + NADH + Trans-octadec-2-enoyl-[acyl-carrier protein] → NAD+ + Octadecanoyl-ACP (n-C18:0ACP) in the cytosol. Enoyl-[acyl-carrier-protein] reductase (NADH) (n-C18:0) (EC 1.3.1.9), encoded by WP_068837023.1.
- H+ + NADPH + Trans-octadec-2-enoyl-[acyl-carrier protein] → NADP+ + Octadecanoyl-ACP (n-C18:0ACP) in the cytosol. Enoyl-[acyl-carrier-protein] reductase (NADPH) (n-C18:0) (EC 1.3.1.10), encoded by WP_068837023.1.
- Acyl carrier protein + ATP + Tetradecanoate (n-C14:0) → AMP + Myristoyl-ACP (n-C14:0ACP) + Diphosphate in the cytosol. Acyl-[acyl-carrier-protein] synthetase (n-C14:0) (EC 6.2.1.20), no gene assigned.
- H2O + Myristoyl-ACP (n-C14:0ACP) → Acyl carrier protein + H+ + Tetradecanoate (n-C14:0) in the cytosol. Fatty-acyl-ACP hydrolase (EC 3.1.2.14), encoded by WP_068839681.1.
- Acyl carrier protein + ATP + Octadecanoate (n-C18:0) → AMP + Octadecanoyl-ACP (n-C18:0ACP) + Diphosphate in the cytosol. Acyl-[acyl-carrier-protein] synthetase  (n-C18:0) (EC 6.2.1.20), no gene assigned.
- Acyl carrier protein + ATP + Dodecanoate (n-C12:0) → AMP + Dodecanoyl-ACP (n-C12:0ACP) + Diphosphate in the cytosol. Acyl-[acyl-carrier-protein] synthetase  (n-C12:0) (EC 6.2.1.), no gene assigned.
- Dodecanoyl-ACP (n-C12:0ACP) + H2O → Acyl carrier protein + Dodecanoate (n-C12:0) + H+ in the cytosol. Fatty-acyl-ACP hydrolase (EC 3.1.2.21), encoded by WP_068839681.1.
- Acyl carrier protein + ATP + Octanoate (n-C8:0) → AMP + Octanoyl-ACP (n-C8:0ACP) + Diphosphate in the cytosol. Acyl-[acyl-carrier-protein] synthetase  (n-C8:0) (EC 6.2.1.), no gene assigned.
- H2O + Octanoyl-ACP (n-C8:0ACP) → Acyl carrier protein + H+ + Octanoate (n-C8:0) in the cytosol. Fatty-acyl-ACP hydrolase (EC 3.1.2.21), encoded by WP_068839681.1.
- H2O + Palmitoyl-ACP (n-C16:0ACP) → Acyl carrier protein + H+ + Hexadecanoate (n-C16:0) in the cytosol. Fatty-acyl-ACP hydrolase (EC 3.1.2.14), encoded by WP_068839681.1.
- H+ + NADPH + Trans-Hexadec-2-enoyl-[acyl-carrier protein] → NADP+ + Palmitoyl-ACP (n-C16:0ACP) in the cytosol. Enoyl-[acyl-carrier-protein] reductase (NADPH) (n-C16:0) (EC 1.3.1.10), encoded by WP_068837023.1.
- H+ + NADPH + Trans-Tetradec-2-enoyl-[acyl-carrier protein] → Myristoyl-ACP (n-C14:0ACP) + NADP+ in the cytosol. Enoyl-[acyl-carrier-protein] reductase (NADPH) (n-C14:0) (EC 2.3.1.86), encoded by WP_068837023.1.
- H+ + NADPH + Trans-Dodec-2-enoyl-[acyl-carrier protein] → Dodecanoyl-ACP (n-C12:0ACP) + NADP+ in the cytosol. Enoyl-[acyl-carrier-protein] reductase (NADPH) (n-C12:0) (EC 2.3.1.86), encoded by WP_068837023.1.
- H+ + NADPH + Trans-Dec-2-enoyl-[acyl-carrier protein] → Decanoyl-ACP (n-C10:0ACP) + NADP+ in the cytosol. Enoyl-[acyl-carrier-protein] reductase (NADPH) (n-C10:0) (EC 2.3.1.86), encoded by WP_068837023.1.
- Trans-Dec-2-enoyl-[acyl-carrier protein] ⇌ Cis-dec-3-enoyl-[acyl-carrier protein] (n-C10:1) in the cytosol. Trans-2-decenoyl-ACP isomerase, no gene assigned.
- Cis-dec-3-enoyl-[acyl-carrier protein] (n-C10:1) + H+ + Malonyl-[acyl-carrier protein] → 3-oxo-cis-dodec-5-enoyl-[acyl-carrier protein] + Acyl carrier protein + CO2 in the cytosol. 3-oxoacyl-[acyl-carrier-protein] synthase (n-C12:1) (EC 2.3.1.41), encoded by WP_068838503.1 or WP_068839487.1.
- 3-oxo-cis-dodec-5-enoyl-[acyl-carrier protein] + H+ + NADPH → (R)-3-hydroxy-cis-dodec-5-enoyl-[acyl-carrier protein] + NADP+ in the cytosol. 3-oxoacyl-[acyl-carrier-protein] reductase (n-C12:1) (EC 1.1.1.100), encoded by WP_068836435.1 or WP_068836740.1 or WP_068836975.1 or WP_068838201.1.
- (R)-3-hydroxy-cis-dodec-5-enoyl-[acyl-carrier protein] → H2O + Trans-3-cis-5-dodecenoyl-[acyl-carrier protein] in the cytosol. 3-hydroxyacyl-[acyl-carrier-protein] dehydratase (n-C12:1) (EC 4.2.1.61), no gene assigned.
- H+ + NADH + Trans-3-cis-5-dodecenoyl-[acyl-carrier protein] → Cis-dodec-5-enoyl-[acyl-carrier protein] (n-C12:1) + NAD+ in the cytosol. Enoyl-[acyl-carrier-protein] reductase (NADH) (n-C12:1) (EC 1.3.1.9), encoded by WP_068837023.1.
- Cis-dodec-5-enoyl-[acyl-carrier protein] (n-C12:1) + H+ + Malonyl-[acyl-carrier protein] → 3-oxo-cis-myristol-7-eoyl-[acyl-carrier protein] + Acyl carrier protein + CO2 in the cytosol. 3-oxoacyl-[acyl-carrier-protein] synthase (n-C14:1) (EC 2.3.1.41), encoded by WP_068838503.1 or WP_068839487.1.
- 3-oxo-cis-myristol-7-eoyl-[acyl-carrier protein] + H+ + NADPH → (R)-3-hydroxy-cis-myristol-7-eoyl-[acyl-carrier protein] + NADP+ in the cytosol. 3-oxoacyl-[acyl-carrier-protein] reductase (n-C14:1) (EC 1.1.1.100), encoded by WP_068836435.1 or WP_068836740.1 or WP_068836975.1 or WP_068838201.1.
- (R)-3-hydroxy-cis-myristol-7-eoyl-[acyl-carrier protein] → H2O + Trans-3-cis-7-myristoleoyl-[acyl-carrier protein] in the cytosol. 3-hydroxyacyl-[acyl-carrier-protein] dehydratase (n-C14:1) (EC 4.2.1.61), no gene assigned.
- H+ + NADH + Trans-3-cis-7-myristoleoyl-[acyl-carrier protein] → NAD+ + Cis-tetradec-7-enoyl-[acyl-carrier protein] (n-C14:1) in the cytosol. Enoyl-[acyl-carrier-protein] reductase (NADH) (n-C14:1) (EC 1.3.1.9), encoded by WP_068837023.1.
- H+ + Malonyl-[acyl-carrier protein] + Cis-tetradec-7-enoyl-[acyl-carrier protein] (n-C14:1) → 3-oxo-cis-palm-9-eoyl-[acyl-carrier protein] + Acyl carrier protein + CO2 in the cytosol. 3-oxoacyl-[acyl-carrier-protein] synthase (n-C16:1) (EC 2.3.1.41), encoded by WP_068838503.1 or WP_068839487.1.
- 3-oxo-cis-palm-9-eoyl-[acyl-carrier protein] + H+ + NADPH → (R)-3-hydroxy-cis-palm-9-eoyl-[acyl-carrier protein] + NADP+ in the cytosol. 3-oxoacyl-[acyl-carrier-protein] reductase (n-C16:1) (EC 1.1.1.100), encoded by WP_068836435.1 or WP_068836740.1 or WP_068836975.1 or WP_068838201.1.
- (R)-3-hydroxy-cis-palm-9-eoyl-[acyl-carrier protein] → H2O + Trans-3-cis-9-palmitoleoyl-[acyl-carrier protein] in the cytosol. 3-hydroxyacyl-[acyl-carrier-protein] dehydratase (n-C16:1) (EC 4.2.1.61), no gene assigned.
- H+ + NADH + Trans-3-cis-9-palmitoleoyl-[acyl-carrier protein] → Cis-hexadec-9-enoyl-[acyl-carrier protein] (n-C16:1) + NAD+ in the cytosol. Enoyl-[acyl-carrier-protein] reductase (NADH) (n-C16:1) (EC 1.3.1.9), encoded by WP_068837023.1.
- H+ + Cis-hexadec-9-enoyl-[acyl-carrier protein] (n-C16:1) + Malonyl-[acyl-carrier protein] → 3-oxo-cis-vacc-11-enoyl-[acyl-carrier protein] + Acyl carrier protein + CO2 in the cytosol. 3-oxoacyl-[acyl-carrier-protein] synthase (n-C18:1) (EC 2.3.1.179), encoded by WP_068838503.1 or WP_068839487.1.
- 3-oxo-cis-vacc-11-enoyl-[acyl-carrier protein] + H+ + NADPH → (R)-3-hydroxy-cis-vacc-11-enoyl-[acyl-carrier protein] + NADP+ in the cytosol. 3-oxoacyl-[acyl-carrier-protein] reductase (n-C18:1) (EC 1.1.1.100), encoded by WP_068836435.1 or WP_068836740.1 or WP_068836975.1 or WP_068838201.1.
- (R)-3-hydroxy-cis-vacc-11-enoyl-[acyl-carrier protein] → H2O + Trans-3-cis-11-vacceoyl-[acyl-carrier protein] in the cytosol. 3-hydroxyacyl-[acyl-carrier-protein] dehydratase (n-C18:1) (EC 4.2.1.61), no gene assigned.
- H+ + NADH + Trans-3-cis-11-vacceoyl-[acyl-carrier protein] → NAD+ + Cis-octadec-11-enoyl-[acyl-carrier protein] (n-C18:1) in the cytosol. Enoyl-[acyl-carrier-protein] reductase (NADH) (n-C18:1) (EC 1.3.1.9), encoded by WP_068837023.1.
- H+ + NADPH + Trans-3-cis-11-vacceoyl-[acyl-carrier protein] → NADP+ + Cis-octadec-11-enoyl-[acyl-carrier protein] (n-C18:1) in the cytosol. Enoyl-[acyl-carrier-protein] reductase (NADPH) (n-C18:1) (EC 1.3.1.10), encoded by WP_068837023.1.
- H2O + Cis-hexadec-9-enoyl-[acyl-carrier protein] (n-C16:1) → Acyl carrier protein + H+ + Hexadecenoate (n-C16:1) in the cytosol. Fatty-acyl-ACP hydrolase (EC 3.1.2.14), encoded by WP_068839681.1.
- H+ + NADPH + Trans-3-cis-9-palmitoleoyl-[acyl-carrier protein] → Cis-hexadec-9-enoyl-[acyl-carrier protein] (n-C16:1) + NADP+ in the cytosol. Enoyl-[acyl-carrier-protein] reductase (NADPH) (n-C16:1) (EC 1.3.1.10), encoded by WP_068837023.1.
- H+ + NADPH + Trans-3-cis-7-myristoleoyl-[acyl-carrier protein] → NADP+ + Cis-tetradec-7-enoyl-[acyl-carrier protein] (n-C14:1) in the cytosol. Enoyl-[acyl-carrier-protein] reductase (NADPH) (n-C14:1) (EC 1.3.1.10), encoded by WP_068837023.1.
- H+ + NADPH + Trans-3-cis-5-dodecenoyl-[acyl-carrier protein] → Cis-dodec-5-enoyl-[acyl-carrier protein] (n-C12:1) + NADP+ in the cytosol. Enoyl-[acyl-carrier-protein] reductase (NADPH) (n-C12:1) (EC 1.3.1.10), encoded by WP_068837023.1.
- H+ + NADPH + Trans-Oct-2-enoyl-[acyl-carrier protein] → NADP+ + Octanoyl-ACP (n-C8:0ACP) in the cytosol. Enoyl-[acyl-carrier-protein] reductase (NADPH) (n-C8:0) (EC 2.3.1.86), encoded by WP_068837023.1.
- H+ + NADPH + Trans-Hex-2-enoyl-[acyl-carrier protein] → Hexanoyl-ACP (n-C6:0ACP) + NADP+ in the cytosol. Enoyl-[acyl-carrier-protein] reductase (NADPH) (n-C6:0) (EC 2.3.1.86), encoded by WP_068837023.1.
- But-2-enoyl-[acyl-carrier protein] + H+ + NADPH → Butyryl-ACP (n-C4:0ACP) + NADP+ in the cytosol. Enoyl-[acyl-carrier-protein] reductase (NADPH) (n-C4:0) (EC 2.3.1.86), encoded by WP_068837023.1.
- 2 D-Alanine + ATP ⇌ ADP + D-Alanyl-D-alanine + H+ + Phosphate in the cytosol. D-alanine-D-alanine ligase (reversible) (EC 6.3.2.4), encoded by WP_068836472.1 or WP_068838799.1.
- D-Alanyl-D-alanine + ATP + UDP-N-acetylmuramoyl-L-alanyl-D-gamma-glutamyl-meso-2,6-diaminopimelate → ADP + H+ + Phosphate + UDP-N-acetylmuramoyl-L-alanyl-D-glutamyl-meso-2,6-diaminopimeloyl-D-alanyl-D-alanine in the cytosol. UDP-N-acetylmuramoyl-L-alanyl-D-glutamyl-meso-2,6-diaminopimeloyl-D-alanyl-D-alanine synthetase (EC 6.3.2.10), encoded by WP_068837486.1.
- Undecaprenyl phosphate + UDP-N-acetylmuramoyl-L-alanyl-D-glutamyl-meso-2,6-diaminopimeloyl-D-alanyl-D-alanine → Undecaprenyl-diphospho-N-acetylmuramoyl-L-alanyl-D-glutamyl-meso-2,6-diaminopimeloyl-D-alanyl-D-alanine + UMP in the cytosol. Phospho-N-acetylmuramoyl-pentapeptide-transferase (meso-2,6-diaminopimelate) (EC 2.7.8.13), encoded by WP_068836647.1.
- UDP-N-acetyl-D-glucosamine + Undecaprenyl-diphospho-N-acetylmuramoyl-L-alanyl-D-glutamyl-meso-2,6-diaminopimeloyl-D-alanyl-D-alanine → H+ + Undecaprenyl-diphospho-N-acetylmuramoyl-(N-acetylglucosamine)-L-ala-D-glu-meso-2,6-diaminopimeloyl-D-ala-D-ala + UDP in the cytosol. UDP-N-acetylglucosamine-N-acetylmuramyl-(pentapeptide)pyrophosphoryl-undecaprenol N-acetylglucosamine transferase (EC 2.4.1.227), encoded by WP_068836644.1.
- Ethanolamine → Acetaldehyde + Ammonium in the cytosol. Ethanolamine ammonia-lyase (EC 4.3.1.7), no gene assigned.
- H2O + Tetradecanoyl-CoA (n-C14:0CoA) → CoA + H+ + Tetradecanoate (n-C14:0) in the cytosol. Fatty-acid-CoA thioesterase (tetradecanoate) (EC 3.1.2.2), encoded by WP_068839566.1.
- H2O + Palmitoyl-CoA (n-C16:0CoA) → CoA + H+ + Hexadecanoate (n-C16:0) in the cytosol. Fatty-acid-CoA thioesterase (hexadecanoate) (EC 3.1.2.22), encoded by WP_068839566.1.
- ATP [cytosol] + CoA [cytosol] + Dodecanoate (n-C12:0) [periplasm] + H+ [periplasm] → AMP [cytosol] + Dodecanoyl-CoA (n-C12:0CoA) [cytosol] + H+ [cytosol] + Diphosphate [cytosol]. Fatty-acid-CoA ligase (dodecanoate transport via vectoral Co-A coupling), no gene assigned.
- ATP [cytosol] + CoA [cytosol] + H+ [periplasm] + Tetradecenoate (n-C14:1) [periplasm] → AMP [cytosol] + H+ [cytosol] + Diphosphate [cytosol] + Tetradecenoyl-CoA (n-C14:1CoA) [cytosol]. Fatty-acid-CoA ligase (tetradecenoate transport via vectoral Co-A coupling), no gene assigned.
- ATP [cytosol] + CoA [cytosol] + H+ [periplasm] + Hexadecenoate (n-C16:1) [periplasm] → AMP [cytosol] + H+ [cytosol] + Hexadecenoyl-CoA (n-C16:1CoA) [cytosol] + Diphosphate [cytosol]. Fatty-acid-CoA ligase (hexadecenoate transport via vectoral Co-A coupling), no gene assigned.
- H2O + Hexadecenoyl-CoA (n-C16:1CoA) → CoA + H+ + Hexadecenoate (n-C16:1) in the cytosol. Fatty-acid-CoA thioesterase (hexadecenoate), encoded by WP_068839566.1.
- ATP [cytosol] + CoA [cytosol] + H+ [periplasm] + Octadecenoate (n-C18:1) [periplasm] → AMP [cytosol] + H+ [cytosol] + Octadecenoyl-CoA (n-C18:1CoA) [cytosol] + Diphosphate [cytosol]. Fatty-acid-CoA ligase (octadecenoate transport via vectoral Co-A coupling), no gene assigned.
- Acetyl-CoA + D-Glucosamine 1-phosphate → N-Acetyl-D-glucosamine 1-phosphate + CoA + H+ in the cytosol. Glucosamine-1-phosphate N-acetyltransferase (EC 2.3.1.157), encoded by WP_068836817.1 or WP_068839015.1.
- N-Acetyl-D-glucosamine 1-phosphate + H+ + UTP → Diphosphate + UDP-N-acetyl-D-glucosamine in the cytosol. UDP-N-acetylglucosamine diphosphorylase (EC 2.7.7.23), encoded by WP_068836817.1 or WP_068839015.1.
- Phosphoenolpyruvate + UDP-N-acetyl-D-glucosamine → Phosphate + UDP-N-acetyl-3-O-(1-carboxyvinyl)-D-glucosamine in the cytosol. UDP-N-acetylglucosamine 1-carboxyvinyltransferase (EC 2.5.1.7), encoded by WP_068839343.1.
- H+ + NADPH + UDP-N-acetyl-3-O-(1-carboxyvinyl)-D-glucosamine → NADP+ + UDP-N-acetylmuramate in the cytosol. UDP-N-acetylenolpyruvoylglucosamine reductase (EC 1.3.1.98), encoded by WP_068839337.1.
- L-Alanine + ATP + UDP-N-acetylmuramate → ADP + H+ + Phosphate + UDP-N-acetylmuramoyl-L-alanine in the cytosol. UDP-N-acetylmuramoyl-L-alanine synthetase (EC 6.3.2.8), encoded by WP_068836643.1.
- ATP + D-Glutamate + UDP-N-acetylmuramoyl-L-alanine → ADP + H+ + Phosphate + UDP-N-acetylmuramoyl-L-alanyl-D-glutamate in the cytosol. UDP-N-acetylmuramoyl-L-alanyl-D-glutamate synthetase (EC 6.3.2.9), encoded by WP_068836646.1.
- Meso-2,6-Diaminoheptanedioate + ATP + UDP-N-acetylmuramoyl-L-alanyl-D-glutamate → ADP + H+ + Phosphate + UDP-N-acetylmuramoyl-L-alanyl-D-gamma-glutamyl-meso-2,6-diaminopimelate in the cytosol. UDP-N-acetylmuramoyl-L-alanyl-D-glutamyl-meso-2,6-diaminopimelate synthetase (EC 6.3.2.13), encoded by WP_068836648.1.
- CTP + D-Glucose 1-phosphate + H+ ⇌ Diphosphate + CDP-glucose in the cytosol. Alpha-D-glucose cytidylyltransferase (EC 2.7.7.33), encoded by WP_068839011.1.
- CDP-glucose → H2O + CDP-4-dehydro-6-deoxy-D-glucose in the cytosol. CDP glucose 4 6 dehydratase (EC 4.2.1.45), no gene assigned.
- H+ + NADH + CDP-4-dehydro-6-deoxy-D-glucose → H2O + NAD+ + CDP-4-dehydro-3-6-dideoxy-D-glucose in the cytosol. CDP 4 dehydro 6 deoxyglucose reductase, no gene assigned.
- H+ + NADH + CDP-4-dehydro-3-6-dideoxy-D-glucose → NAD+ + CDP-abequose in the cytosol. CDP abequose synthase, no gene assigned.
- CDP-abequose + Undecaprenyl diphosphate galactose-rhamnose-mannose → CDP + H+ + Undecaprenyl diphosphate galactose-rhamnose-mannose-abequose in the cytosol. Abequosyl transferase, no gene assigned.
- Acetyl-CoA + Undecaprenyl diphosphate galactose-rhamnose-mannose-abequose → CoA + Undecaprenyl diphosphate galactose-rhamnose-mannose-abequose-acetyl in the cytosol. O-antigen Acetyl-Transferase, no gene assigned.
- DTTP + D-Glucose 1-phosphate + H+ → DTDPglucose + Diphosphate in the cytosol. Glucose-1-phosphate thymidylyltransferase (EC 2.7.7.24), encoded by WP_068837866.1 or WP_068839011.1 or WP_082815323.1.
- DTDPglucose → DTDP-4-dehydro-6-deoxy-D-glucose + H2O in the cytosol. DTDPglucose 4,6-dehydratase (EC 4.2.1.46), encoded by WP_068836377.1 or WP_068836798.1 or WP_068837864.1 or WP_068839323.1 or WP_068839892.1.
- DTDP-4-dehydro-6-deoxy-D-glucose → DTDP-4-dehydro-6-deoxy-L-mannose in the cytosol. DTDP-4-dehydrorhamnose 3,5-epimerase (EC 5.1.3.13), encoded by WP_068837489.1 or WP_068839013.1.
- DTDP-4-dehydro-6-deoxy-L-mannose + H+ + NADPH → DTDP-L-rhamnose + NADP+ in the cytosol. DTDP-4-dehydrorhamnose reductase (EC 1.1.1.133), encoded by WP_068838236.1.
- DTDP-L-rhamnose + Undecaprenyl diphosphate galactose → DTDP + H+ + Undecaprenyl diphosphate galactose-rhamnose in the cytosol. Rhamnosyl transferase, no gene assigned.
- GDP-D-mannose + Undecaprenyl diphosphate galactose-rhamnose → GDP + H+ + Undecaprenyl diphosphate galactose-rhamnose-mannose in the cytosol. Mannosyl transferase, no gene assigned.
- D-Glucose 1-phosphate + H+ + UTP → Diphosphate + UDPglucose in the cytosol. UTP-glucose-1-phosphate uridylyltransferase (irreversible) (EC 2.7.7.9), encoded by WP_068837596.1.
- H2O + 2 NAD+ + UDPglucose → 3 H+ + 2 NADH + UDP-D-glucuronate in the cytosol. UDPglucose 6-dehydrogenase (EC 1.1.1.22), encoded by WP_068837056.1.
- D-Fructose 6-phosphate + L-Glutamine → D-Glucosamine 6-phosphate + L-Glutamate in the cytosol. Glutamine-fructose-6-phosphate transaminase (EC 2.6.1.16), encoded by WP_068837811.1.
- D-Glucosamine 1-phosphate ⇌ D-Glucosamine 6-phosphate in the cytosol. Phosphoglucosamine mutase (EC 5.4.2.10), no gene assigned.
- D-Glutamate ⇌ L-Glutamate in the cytosol. Glutamate racemase (EC 5.1.1.3), encoded by WP_068838708.1.
- H2O + 1D-myo-Inositol 1-phosphate → Myo-Inositol + Phosphate in the cytosol. Myo-inositol 1-phosphatase (EC 3.1.3.25), encoded by WP_068837710.1.
- H2O + Undecaprenyl diphosphate → H+ + Phosphate + Undecaprenyl phosphate in the cytosol. Undecaprenyl-diphosphatase, encoded by WP_068839629.1 or WP_068839824.1 or WP_082815169.1.
- 2 H+ + Undecaprenyl phosphate + UDPgalactose → UMP + Undecaprenyl diphosphate galactose in the cytosol. Undecaprenol-phosphate galactosephosphotransferase, no gene assigned.
- Undecaprenyl phosphate + Uridine 5''-diphospho-{beta}-4-deoxy-4-amino-L-arabinose → Undecaprenyl phosphate-4-amino-4-deoxy-L-arabinose + UDP in the cytosol. Undecaprenyl phosphate 4-amino-4-deoxy L-arabinose synthase, encoded by WP_068838675.1.
- H2O + Undecaprenyl diphosphate → H+ + Phosphate + Undecaprenyl phosphate in the extracellular space. Undecaprenyl-diphosphatase (periplasm), encoded by WP_068839824.1.
- Undecaprenyl phosphate [extracellular space] → Undecaprenyl phosphate [cytosol]. Undecaprenyl phosphate transport (external to cytoplasm), no gene assigned.
- GDP-D-mannose + H2O → GMP + 2 H+ + D-Mannose 1-phosphate in the cytosol. GDP-mannose phyrophosphatase (EC 3.6.1.21), encoded by WP_068838987.1.
- GDP + H+ + D-Mannose 1-phosphate → GDP-D-mannose + Phosphate in the cytosol. Mannose-1-phosphate guanylyltransferase (GDP) (EC 2.7.7.22), encoded by WP_068836817.1 or WP_068838263.1 or WP_068838829.1 or WP_068839015.1.